Polyisoprenoid biosynthesis

Organism: Nicotiana attenuata
Source: Plant Reactome R-NAT-1119367; GO: isoprenoid biosynthetic process (GO:0008299)

Inferred computationally, by protein orthology, from the curated rice pathway; names of forms and residue numbers follow that pathway's proteins.

Part of: Secondary metabolism

Steps (the source gives no order):

Reaction 1: isopentenyl-diphosphate delta-isomerase
Inputs: IPPP
Outputs: DMAPP
Location: plastid stroma
Catalyst: Homologues of hydrolase (LOC_OS05G34180.1), isopentenyl-diphosphate delta-isomerase activity (EC 5.3.3.2)
Where:
  IPPP = isopentenyl diphosphate(3-)
  DMAPP = prenyl diphosphate
  Homologues of hydrolase (LOC_OS05G34180.1) = any of IPP2_1, IPP2_0
Follows, from another pathway: 1-hydroxy-2-methyl-2-(E)-butenyl 4-diphosphate+NAD(P)H+H+->delta3-isopentenyl-PP+NAD(P)++H2O (in Methylerythritol phosphate pathway)

Reaction 2: a trans-polyisoprenyln-PP+delta3-isopentenyl-PP->a trans-polyisoprenyln-PP+diphosphate
Inputs: a trans-polyisoprenyln-PP + IPPP
Outputs: a trans-polyisoprenyln-PP + PPi
Location: plastid stroma
Catalyst: SPS1_1, transferase activity, transferring alkyl or aryl (other than methyl) groups (EC 2.5, 2.5.1)

Reaction 3: di-trans,poly-cis-decaprenylcistransferase
Inputs: a cis,trans-polyisoprenyln-PP + IPPP
Outputs: a cis,trans-polyisoprenyln-PP + PPi
Location: plastid stroma
Catalyst: Homologues of dehydrodolichyl diphosphate synthase (LOC_OS07G41680.1), transferase activity, transferring alkyl or aryl (other than methyl) groups (EC 2.5, 2.5.1)
Where:
  Homologues of dehydrodolichyl diphosphate synthase (LOC_OS07G41680.1) = any of LOC109229690, LOC109218785, LOC109218261, LOC109212873

Genes (7): IPP2_0, IPP2_1, LOC109212873, LOC109218261, LOC109218785, LOC109229690, SPS1_1